KDO(2)-lipid A biosynthesis in Pseudoroseomonas cervicalis ATCC 49957

Class: Glycolipid biosynthesis. Proteins placed by automatic annotation (unreviewed entries).

Other members. Genes: acpP (HMPREF0731_0528, D5RHG9)
